Styrene degradation in Tetrahymena thermophila (strain SB210)
Subsystem of Path2Models BMID000000141145, a genome-scale metabolic model of Tetrahymena thermophila (strain SB210). It holds 3 reactions and 3 genes.
The model assigns no subsystems; reactions are grouped by the KEGG pathway of their KEGG reaction, so a group may be only a fragment of its pathway. Arrows are two-way because the pipeline did not curate directions.

- 4-maleylacetoacetate ⇌ 4-fumarylacetoacetate(2-) in the intracellular. 4-Maleylacetoacetate cis-trans-isomerase (EC 5.2.1.2), encoded by TTHERM_00575360.
- H2O + 4-fumarylacetoacetate(2-) ⇌ H(+) + acetoacetate + fumarate(2-) in the intracellular. 4-fumarylacetoacetate fumarylhydrolase (EC 3.7.1.2), encoded by TTHERM_00044990.
- H(+) + 4-maleylacetoacetate ⇌ homogentisate + dioxygen in the intracellular. Homogentisate:oxygen 1,2-oxidoreductase (decyclizing) (EC 1.13.11.5), encoded by TTHERM_00446240.

Genes: TTHERM_00575360, TTHERM_00446240, TTHERM_00044990